L-phenylalanine biosynthesis in Bacteroides muris (ex Afrizal et al. 2022)

Class: Amino-acid biosynthesis. Proteins placed by automatic annotation (unreviewed entries).

Sub-pathway: phenylpyruvate from prephenate
Step 1 of 1: prephenate dehydratase (EC 4.2.1.51). Genes: E5355_02755 (A0A4S2B4T3)
  prephenate + H(+) = 3-phenylpyruvate + CO2 + H2O [RHEA:21648]
